(R)-pantothenate biosynthesis in Clavispora lusitaniae ATCC 42720

Class: Cofactor biosynthesis. Proteins placed by automatic annotation (unreviewed entries).

Sub-pathway: (R)-pantoate from 3-methyl-2-oxobutanoate
Step 1 of 2: 3-methyl-2-oxobutanoate hydroxymethyltransferase (EC 2.1.2.11). Genes: CLUG_04104 (C4Y7C6)
  (6R)-5,10-methylene-5,6,7,8-tetrahydrofolate + 3-methyl-2-oxobutanoate + H2O = 2-dehydropantoate + (6S)-5,6,7,8-tetrahydrofolate [RHEA:11824]

Sub-pathway: (R)-pantothenate from (R)-pantoate and beta-alanine
Step 1 of 1: pantoate--beta-alanine ligase (AMP-forming) (EC 6.3.2.1). Genes: CLUG_05198 (C4Y9X7)
  (R)-pantoate + beta-alanine + ATP = (R)-pantothenate + AMP + diphosphate + H(+) [RHEA:10912]
